Organism: Bos taurus

Inferred computationally, by protein orthology, from the curated human pathway; names of forms and residue numbers follow that pathway's proteins.

Steps, following the curated links (steps without a link are placed after those that make their inputs):

1. TP53RK phosphorylates TP53
Inputs: 4 ATP + TP53 Tetramer
Outputs: p-S15-TP53 Tetramer + 4 ADP
Compartment: nucleoplasm
Catalyst: TP53RK, protein serine/threonine kinase activity (EC 2.7.11.-)
Where:
  TP53 Tetramer = complex of 4 TP53
  p-S15-TP53 Tetramer = complex of 4 p-S15-TP53
  p-S15-TP53: with O-phospho-L-serine at 15
PMID: 12914926, 11546806
Follows, from another pathway: TP53 forms homotetramers
Next: step 6

2. ATR phosphorylates TP53
Inputs: 4 ATP + TP53 Tetramer
Outputs: p-S15-TP53 Tetramer + 4 ADP
Compartment: nucleoplasm
Catalyst: ATR:ATRIP:RPA:3' overhanging ssDNA-DSBs:p-MRN:p-S1981,Ac-K3016-ATM:KAT5:BRCA1-C complex:EXO1,DNA2:BLM,WRN:p-S990,Ac-K1249-BRIP1:RAD17:RFC:RAD9:HUS1:RAD1:RHNO1:TOPBP1, protein serine/threonine kinase activity (active unit: ATR:ATRIP) (EC 2.7.11.-)
Where:
  ATR:ATRIP:RPA:3' overhanging ssDNA-DSBs:p-MRN:p-S1981,Ac-K3016-ATM:KAT5:BRCA1-C complex:EXO1,DNA2:BLM,WRN:p-S990,Ac-K1249-BRIP1:RAD17:RFC:RAD9:HUS1:RAD1:RHNO1:TOPBP1 = complex of RHNO1, ATR:ATRIP:RPA:3' overhanging ssDNA-DSBs:p-MRN:p-S1981,Ac-K3016-ATM:KAT5:BRCA1-C complex:EXO1,DNA2:BLM,WRN:p-S990,Ac-K1249-BRIP1, RAD17:RFC, TOPBP1, RAD9:HUS1:RAD1
  ATR:ATRIP:RPA:3' overhanging ssDNA-DSBs:p-MRN:p-S1981,Ac-K3016-ATM:KAT5:BRCA1-C complex:EXO1,DNA2:BLM,WRN:p-S990,Ac-K1249-BRIP1 = complex of RPA:3' overhanging ssDNA-DSBs:p-MRN:p-S1981,Ac-K3016-ATM:KAT5:BRCA1-C complex:EXO1,DNA2:BLM,WRN:p-S990,Ac-K1249-BRIP1, ATR:ATRIP
  RPA:3' overhanging ssDNA-DSBs:p-MRN:p-S1981,Ac-K3016-ATM:KAT5:BRCA1-C complex:EXO1,DNA2:BLM,WRN:p-S990,Ac-K1249-BRIP1 = complex of RPA heterotrimer, 3' overhanging ssDNA-DSBs:p-MRN:p-S1981,Ac-K3016-ATM:KAT5:BRCA1-C complex:EXO1,DNA2:BLM,WRN:p-S990,Ac-K1249-BRIP1
  RPA heterotrimer = complex of RPA2, RPA1, RPA3
  3' overhanging ssDNA-DSBs:p-MRN:p-S1981,Ac-K3016-ATM:KAT5:BRCA1-C complex:EXO1,DNA2:BLM,WRN:p-S990,Ac-K1249-BRIP1 = complex of phospho-BRIP1, EXO1,DNA2:BLM,WRN, 3' overhanging ssDNA-DSBs:p-MRN:p-S1981,Ac-K3016-ATM:KAT5, BRCA1-C complex
  phospho-BRIP1: with O-phospho-L-serine at 990, N6-acetyl-L-lysine at 1249
  EXO1,DNA2:BLM,WRN = any of DNA2:BLM:TOP3A:RMI1:RMI2, EXO1:BLM,WRN, DNA2:WRN
  DNA2:BLM:TOP3A:RMI1:RMI2 = complex of BLM:TOP3A:RMI1:RMI2, DNA2
  BLM:TOP3A:RMI1:RMI2 = complex of TOP3A, RMI1, RMI2, BLM
  EXO1:BLM,WRN = complex of BLM,WRN, EXO1
  BLM,WRN = any of BLM, WRN
  DNA2:WRN = complex of WRN, DNA2
  3' overhanging ssDNA-DSBs:p-MRN:p-S1981,Ac-K3016-ATM:KAT5 = complex of 3' overhanging ssDNA-DSBs:p-MRN, phospho-ATM, KAT5
  3' overhanging ssDNA-DSBs:p-MRN = complex of 3' overhanging DNA at resected DSB ends, p-MRN
  p-MRN = complex of MRE11, phospho-NBN, RAD50
  phospho-NBN: with O-phospho-L-serine at 343
  phospho-ATM: with O-phospho-L-serine at 1981, N6-acetyl-L-lysine at 3016
  BRCA1-C complex = complex of p-5S-BRCA1:p-2T-BARD1, p-S327,T847,T859-RBBP8 homotetramer
  p-5S-BRCA1:p-2T-BARD1 = any of p-5S-BRCA1:p-2T-BARD1, K6PolyUb,p-5S-BRCA1:K6PolyUb,p-2T-BARD1
  K6PolyUb,p-5S-BRCA1:K6PolyUb,p-2T-BARD1 = complex of phospho-BRCA1 {O-phospho-L-serine at 988, O-phospho-L-serine at 1387, O-phospho-L-serine at 1423, O-phospho-L-serine at 1457, O-phospho-L-serine at 1524, ubiquitinylated lysine}, phospho-BARD1 {ubiquitinylated lysine, O-phospho-L-threonine at 714, O-phospho-L-threonine at 734}
  p-S327,T847,T859-RBBP8 homotetramer = complex of 4 phospho-RBBP8 {O-phospho-L-serine at 327, O-phospho-L-threonine at 847, O-phospho-L-threonine at 859}
  ATR:ATRIP = complex of ATR, ATRIP
  RAD17:RFC = complex of RFC5, RFC3, RFC2, RAD17, RFC4
  RAD9:HUS1:RAD1 = complex of RAD1, RAD9, E1BG06
  RAD9 = any of RAD9A, RAD9B
PMID: 10435622, 9925639
Follows, from another pathway: TP53 forms homotetramers; ATR activation at DNA DSBs
Next: step 6, step 5

3. AMPK phosphorylates TP53
Inputs: 4 ATP + TP53 Tetramer
Outputs: p-S15-TP53 Tetramer + 4 ADP
Compartment: nucleoplasm
Catalyst: Activated AMPK heterotrimer, AMP-activated protein kinase activity (EC 2.7.11.1)
Where:
  Activated AMPK heterotrimer = complex of AMPK gamma, AMP, AMPK beta, p-AMPK alpha
  AMPK gamma = any of PRKAG1, PRKAG2, PRKAG3
  AMPK beta = any of E1B986, PRKAB1
  p-AMPK alpha = any of p-T172-PRKAA2, p-T183-PRKAA1
  p-T172-PRKAA2: with O-phospho-L-threonine at 172
  p-T183-PRKAA1: with O-phospho-L-threonine at 183
PMID: 15866171, 24874608
Follows, from another pathway: TP53 forms homotetramers
Next: step 6

4. ATM phosphorylates TP53 at S15
Inputs: 4 ATP + TP53 Tetramer
Outputs: p-S15-TP53 Tetramer + 4 ADP
Compartment: nucleoplasm
Catalyst: phospho-ATM, protein serine/threonine kinase activity (EC 2.7.11.-)
PMID: 9843217, 9733515, 9733514
Follows, from another pathway: TP53 forms homotetramers; MRN activates ATM; MRN bound to shortened telomeres activates ATM
Next: step 6, step 5

5. CHEK2 phosphorylates TP53
Inputs: 4 ATP + p-S15-TP53 Tetramer
Outputs: p-S15,S20-TP53 Tetramer + 4 ADP
Compartment: nucleoplasm
Catalyst: phospho-CHEK2 {O-phospho-L-threonine at 68, O-phospho-L-serine at 379, O-phospho-L-threonine at 383, O-phospho-L-threonine at 387}, protein serine/threonine kinase activity (EC 2.7.11.-)
Where:
  p-S15,S20-TP53 Tetramer = complex of 4 p-S15,S20-TP53
  p-S15,S20-TP53: with O-phospho-L-serine at 20, O-phospho-L-serine at 15
PMID: 10710310, 10673501, 10570149, 10673500
Follows, from another pathway: Dissociation of the COP1-p53 complex; p-T68-CHEK2 autophosphorylates
Next: step 10, step 16, step 18, step 7
Leads on, in another pathway, to: TP53 binds PPP1R13L; KAT6A and PML bind TP53; TP53 binds POU4F2; p53 family members bind ASPP1 or ASPP2; TP53 binds ZNF385A; ING2 recruits EP300 to TP53; SETD9 methylates TP53; RNF34 or RFFL ubiquitinates phosphorylated TP53; TP53 binds the complex of JMY, EP300 and TTC5; TP53 binds POU4F1; BRD7 binds TP53 and EP300; SMYD2 methylates TP53; SETD8 methylates TP53

6. PLK3 phosphorylates TP53
Inputs: 4 ATP + p-S15-TP53 Tetramer
Outputs: p-S15,S20-TP53 Tetramer + 4 ADP
Compartment: nucleoplasm
Catalyst: PLK3, protein serine/threonine kinase activity (EC 2.7.11.-)
PMID: 11551930, 11447225
Next: step 10, step 16, step 18, step 7
Leads on, in another pathway, to: TP53 binds PPP1R13L; KAT6A and PML bind TP53; TP53 binds POU4F2; p53 family members bind ASPP1 or ASPP2; TP53 binds ZNF385A; ING2 recruits EP300 to TP53; SETD9 methylates TP53; RNF34 or RFFL ubiquitinates phosphorylated TP53; TP53 binds the complex of JMY, EP300 and TTC5; TP53 binds POU4F1; BRD7 binds TP53 and EP300; SMYD2 methylates TP53; SETD8 methylates TP53

7. NOC2L binds TP53
Inputs: p-S15,S20-TP53 Tetramer + NOC2L
Outputs: NOC2L:p-S15,S20-TP53
Compartment: nucleoplasm
Where:
  NOC2L:p-S15,S20-TP53 = complex of p-S15,S20-TP53 Tetramer, NOC2L
PMID: 16322561
Next: step 8

8. AURKB binds TP53
Inputs: NOC2L:p-S15,S20-TP53 + AURKB
Outputs: AURKB:NOC2L:p-S15,S20-TP53
Compartment: nucleoplasm
Where:
  AURKB:NOC2L:p-S15,S20-TP53 = complex of NOC2L:p-S15,S20-TP53, AURKB
PMID: 20959462
Next: step 9

9. AURKB phosphorylates TP53
Inputs: 4 ATP + AURKB:NOC2L:p-S15,S20-TP53
Outputs: 4 ADP + AURKB:NOC2L:p-S15,S20,S269,T284-TP53
Compartment: nucleoplasm
Catalyst: AURKB:NOC2L:p-S15,S20-TP53, protein serine/threonine kinase activity (active unit: AURKB) (EC 2.7.11.-)
Where:
  AURKB:NOC2L:p-S15,S20,S269,T284-TP53 = complex of AURKB, NOC2L, p-S15,S20,S269,T284-TP53 Tetramer
  p-S15,S20,S269,T284-TP53 Tetramer = complex of 4 p-S15,S20,S269,T284-TP53
  p-S15,S20,S269,T284-TP53: with O-phospho-L-serine at 20, O-phospho-L-serine at 15, O-phospho-L-serine at 269, O-phospho-L-threonine at 284
PMID: 20959462

10. TP53INP1 and HIPK2 bind TP53
Inputs: p-S15,S20-TP53 Tetramer + p-HIPK2:PIN1 + TP53INP1
Outputs: TP53INP1:p-HIPK2:PIN1:p-S15,S20-TP53
Compartment: nucleoplasm
Where:
  p-HIPK2:PIN1 = complex of PIN1, p-HIPK2
  p-HIPK2: with phosphorylated residue
  TP53INP1:p-HIPK2:PIN1:p-S15,S20-TP53 = complex of p-S15,S20-TP53 Tetramer, p-HIPK2:PIN1, TP53INP1
PMID: 12851404, 24145406, 23000554, 11511362, 23485397
Next: step 11

11. HIPK2 phosphorylates TP53
Inputs: 4 ATP + TP53INP1:p-HIPK2:PIN1:p-S15,S20-TP53
Outputs: p-S15,S20,S46-TP53 Tetramer + p-HIPK2:PIN1 + TP53INP1 + 4 ADP
Compartment: nucleoplasm
Catalyst: TP53INP1:p-HIPK2:PIN1:p-S15,S20-TP53, protein serine/threonine kinase activity (active unit: p-HIPK2) (EC 2.7.11.-)
Where:
  p-S15,S20,S46-TP53 Tetramer = complex of 4 p-S15,S20,S46-TP53
  p-S15,S20,S46-TP53: with O-phospho-L-serine at 15, O-phospho-L-serine at 20, O-phospho-L-serine at 46
PMID: 12851404, 11511362, 11780126, 11740489

12. TP53 binds STK11 and NUAK1
Inputs: NUAK1 + TP53 Tetramer + STK11
Outputs: TP53 Tetramer:STK11:NUAK1
Compartment: nucleoplasm
Where:
  TP53 Tetramer:STK11:NUAK1 = complex of NUAK1, TP53 Tetramer, STK11
PMID: 21317932, 17108107
Follows, from another pathway: TP53 forms homotetramers
Next: step 13

13. STK11 (LKB1) phosphorylates NUAK1
Inputs: ATP + TP53 Tetramer:STK11:NUAK1
Outputs: TP53 Tetramer:STK11:p-T211-NUAK1 + ADP
Compartment: nucleoplasm
Catalyst: TP53 Tetramer:STK11:NUAK1, protein serine/threonine kinase activity (active unit: STK11) (EC 2.7.11.-)
Where:
  TP53 Tetramer:STK11:p-T211-NUAK1 = complex of TP53 Tetramer, STK11, p-T211-NUAK1
  p-T211-NUAK1: with O-phospho-L-threonine at 211
PMID: 21317932
Next: step 14

14. NUAK1 phosphorylates TP53
Inputs: 8 ATP + TP53 Tetramer:STK11:p-T211-NUAK1
Outputs: STK11 + p-T211-NUAK1 + p-S15,S392-TP53 Tetramer + 8 ADP
Compartment: nucleoplasm
Catalyst: TP53 Tetramer:STK11:p-T211-NUAK1, protein serine/threonine kinase activity (active unit: p-T211-NUAK1) (EC 2.7.11.-)
Where:
  p-S15,S392-TP53 Tetramer = complex of 4 p-S15,S392-TP53
  p-S15,S392-TP53: with O-phospho-L-serine at 15, O-phospho-L-serine at 392
PMID: 21317932

15. CK2 binds FACT
Inputs: Casein kinase II + FACT complex
Outputs: CK2:FACT
Compartment: nucleoplasm
Where:
  Casein kinase II = complex of CSN2KA dimer, 2 CSNK2B
  CSN2KA dimer = any of CSNK2A1 dimer, CSNK2A1:CSNK2A2, CSNK2A2 dimer
  CSNK2A1 dimer = complex of 2 CSNK2A1
  CSNK2A1:CSNK2A2 = complex of CSNK2A1, CSNK2A2
  CSNK2A2 dimer = complex of 2 CSNK2A2
  FACT complex = complex of SUPT16H, SSRP1
  CK2:FACT = complex of Casein kinase II, FACT complex
PMID: 12393879, 11239457
Next: step 16

16. CK2:FACT phosphorylates TP53
Inputs: 4 ATP + p-S15,S20-TP53 Tetramer
Outputs: p-S15,S20,S392-TP53 Tetramer + 4 ADP
Compartment: nucleoplasm
Catalyst: CK2:FACT, protein serine/threonine kinase activity (active unit: Casein kinase II) (EC 2.7.11.-)
Where:
  p-S15,S20,S392-TP53 Tetramer = complex of 4 p-S15,S20,S392-TP53
  p-S15,S20,S392-TP53: with O-phospho-L-serine at 20, O-phospho-L-serine at 15, O-phospho-L-serine at 392
PMID: 12393879, 11239457

17. ATM phosphorylates DYRK2
Inputs: 2 ATP + DYRK2
Outputs: p-T106,S442-DYRK2 + 2 ADP
Compartment: nucleoplasm
Catalyst: phospho-ATM, protein serine/threonine kinase activity (EC 2.7.11.-)
Where:
  p-T106,S442-DYRK2: with O-phospho-L-threonine at 106, O-phospho-L-serine at 442
PMID: 19965871
Follows, from another pathway: MRN activates ATM
Next: step 18

18. DYRK2 phosphorylates TP53
Inputs: 4 ATP + p-S15,S20-TP53 Tetramer
Outputs: p-S15,S20,S46-TP53 Tetramer + 4 ADP
Compartment: nucleoplasm
Catalyst: p-T106,S442-DYRK2, protein serine/threonine kinase activity (EC 2.7.11.-)
PMID: 17349958

19. TP53 binds HIPK1
Inputs: HIPK1 + TP53 Tetramer
Outputs: TP53 Tetramer:HIPK1
Compartment: nucleoplasm
Where:
  TP53 Tetramer:HIPK1 = complex of HIPK1, TP53 Tetramer
PMID: 23676219, 12702766
Follows, from another pathway: TP53 forms homotetramers

20. MDM2 ubiquitinates DYRK2
Inputs: DYRK2 + Ubiquitin
Outputs: PolyUb-DYRK2
Compartment: nucleoplasm
Catalyst: p-S166,S188-MDM2 dimer, ubiquitin protein ligase activity (EC 2.3.2.-)
Where:
  Ubiquitin = any of UBB(1-76), UBA52(1-76), RPS27A(1-76), UBC(1-76)
  PolyUb-DYRK2: with ubiquitinylated lysine
  p-S166,S188-MDM2 dimer = complex of 2 phospho-MDM2 {O-phospho-L-serine at 166, O-phospho-L-serine at 188}
PMID: 19965871
Follows, from another pathway: MDM2 forms homo- or heterodimers

21. CDK2 phosphorylates TP53
Inputs: 4 ATP + TP53 Tetramer
Outputs: p-S315-TP53 Tetramer + 4 ADP
Compartment: nucleoplasm
Catalyst: CCNA:p-T160-CDK2, cyclin-dependent protein serine/threonine kinase activity (EC 2.7.11.22)
Where:
  p-S315-TP53 Tetramer = complex of 4 p-S315-TP53
  p-S315-TP53: with O-phospho-L-serine at 315
  CCNA:p-T160-CDK2 = complex of CCNA, p-T160-CDK2
  CCNA = any of CCNA1, CCNA2
  p-T160-CDK2: with O-phospho-L-threonine at 160
PMID: 10884347
Follows, from another pathway: TP53 forms homotetramers

22. AURKA phosphorylates TP53
Inputs: 4 ATP + TP53 Tetramer
Outputs: p-S315-TP53 Tetramer + 4 ADP
Compartment: nucleoplasm
Catalyst: p-T288-AURKA:TPX2, protein serine/threonine kinase activity (active unit: p-T288-AURKA) (EC 2.7.11.-)
Where:
  p-T288-AURKA:TPX2 = complex of TPX2, p-T288-AURKA
  p-T288-AURKA: with O-phospho-L-threonine at 288
PMID: 14702041, 19121998
Follows, from another pathway: TP53 forms homotetramers

23. CDK5 phosphorylates TP53
Inputs: 12 ATP + TP53 Tetramer
Outputs: p-S15,S33,S46-TP53 Tetramer + 12 ADP
Compartment: nucleoplasm
Catalyst: p-Y15,S159-CDK5:CDK5R1 (99-307), protein serine/threonine kinase activity (EC 2.7.11.-)
Where:
  p-S15,S33,S46-TP53 Tetramer = complex of 4 p-S15,S33,S46-TP53
  p-S15,S33,S46-TP53: with O-phospho-L-serine at 15, O-phospho-L-serine at 33, O-phospho-L-serine at 46
  p-Y15,S159-CDK5:CDK5R1 (99-307) = complex of CDK5R1(99-307), p-Y15,S159-CDK5
  p-Y15,S159-CDK5: with O4'-phospho-L-tyrosine at 15, O-phospho-L-serine at 159
PMID: 12064478, 18490454, 10500146, 10604467, 17591690
Follows, from another pathway: TP53 forms homotetramers

24. TAF1 phosphorylates TP53
Inputs: 4 ATP + TP53 Tetramer
Outputs: p-T55-TP53 Tetramer + 4 ADP
Compartment: nucleoplasm
Catalyst: TFIID, protein serine/threonine kinase activity (active unit: A0A3Q1LZX3(1-1893)) (EC 2.7.11.-)
Where:
  p-T55-TP53 Tetramer = complex of 4 p-T55-TP53
  p-T55-TP53: with O-phospho-L-threonine at 55
  TFIID = complex of TAF4, A0A3Q1MA78, TAF5, TAF8, TAF9, TAF3, TAF11, TAF1,TAF1L, TAF9B, TAF15, TAF12, TAF10, TAF7,TAF7L, TAF4B, TAF2, F1MKV5, TAF6
  TAF1,TAF1L = any of A0A3Q1LZX3(1-1893), A0A3Q1LZX3(1-1826)
  TAF7,TAF7L = any of TAF7L
PMID: 15053879
Follows, from another pathway: TP53 forms homotetramers

25. MAPKAPK5 phosphorylates TP53
Inputs: 4 ATP + TP53 Tetramer
Outputs: p-S37-TP53 Tetramer + 4 ADP
Compartment: nucleoplasm
Catalyst: phospho-p38 MAPK:p-T-182-MAPKAPK5, protein serine/threonine kinase activity (active unit: phospho-MAPKAPK5 {O-phospho-L-threonine at 182}) (EC 2.7.11.-)
Where:
  p-S37-TP53 Tetramer = complex of 4 p-S37-TP53
  p-S37-TP53: with O-phospho-L-serine at 37
  phospho-p38 MAPK:p-T-182-MAPKAPK5 = complex of phospho-MAPKAPK5 {O-phospho-L-threonine at 182}, p-MAPK11/p-MAPK14
  p-MAPK11/p-MAPK14 = any of p-T180,Y182-MAPK11, p-T180,Y182-MAPK14
  p-T180,Y182-MAPK11: with O-phospho-L-threonine at 180, O4'-phospho-L-tyrosine at 182
  p-T180,Y182-MAPK14: with O-phospho-L-threonine at 180, O4'-phospho-L-tyrosine at 182
PMID: 17254968
Follows, from another pathway: TP53 forms homotetramers; Active p38 MAPK phosphorylates MAPKAPK5

Members (89): A0A3Q1LZX3, A0A3Q1MA78, ATM, ATR, ATRIP, AURKA, AURKB, BARD1, BLM, BRCA1, BRIP1, CCNA1, CCNA2, CDK2, CDK5, CDK5R1, CHEK2, CSNK2A1, CSNK2A2, CSNK2B, DNA2, DYRK2, E1B986, E1BG06, EXO1, F1MKV5, HIPK1, HIPK2, KAT5, MAPK11, MAPK14, MAPKAPK5, MDM2, MRE11, NBN, NOC2L, NUAK1, PIN1, PLK3, PRKAA1, PRKAA2, PRKAB1, PRKAG1, PRKAG2, PRKAG3, RAD1, RAD17, RAD50, RAD9A, RAD9B, RBBP8, RFC2, RFC3, RFC4, RFC5, RHNO1, RMI1, RMI2, RPA1, RPA2, RPA3, RPS27A, SSRP1, STK11, SUPT16H, TAF10, TAF11, TAF12, TAF15, TAF2, TAF3, TAF4, TAF4B, TAF5, TAF6, TAF7L, TAF8, TAF9, TAF9B, TOP3A, TOPBP1, TP53, TP53INP1, TP53RK, TPX2, UBA52, UBB, UBC, WRN

Pathway: Regulation of TP53 Activity through Phosphorylation
Reactome R-BTA-6804756; GO: regulation of signal transduction by p53 class mediator (GO:1901796)

Parent pathway: Regulation of TP53 Activity

PMID: 10435622, 20959462, 10710310, 10884347, 22611192, 10570149, 11740489, 17591690, 9843217, 11551930, 11447225, 15053879, 17349958, 9733514, 10673501, 10673500, 11546806, 12851404, 14702041, 19965871, 12064478, 12393879, 18490454, 15866171, 21317932, 11239457, 11780126, 12914926, 9733515, 9925639